Organism: Cryobacterium lyxosi. Proteins placed by automatic annotation (unreviewed entries).

Other members. Genes: pgsA (E3T27_12790, A0A4R8ZBI2), E3T27_13700 (A0A4R8ZE55)

Pathway: phospholipid metabolism (lipid metabolism) in Cryobacterium lyxosi.
